# Pyrimidine metabolism - Photobacterium gaetbulicola
KEGG pathway pgb00240
Organism: Photobacterium gaetbulicola (Prokaryotes > Bacteria > other Gammaproteobacteria > Photobacterium)
Derived from the reference map by orthology, which does not show that the pathway is active here.
Class: Metabolism > Nucleotide metabolism

## De novo pyrimidine biosynthesis, glutamine (+ PRPP) => UMP (module M00051, complete in this genome)
1. L-Glutamine => Carbamoyl phosphate. 2 ATP + L-Glutamine + HCO3- + H2O <=> 2 ADP + Orthophosphate + L-Glutamate + Carbamoyl phosphate (R00575, EC 6.3.5.5). Catalysed by carbamoyl-phosphate synthase large subunit: H744_2c3195; carbamoyl-phosphate synthase small subunit: H744_2c3196.
2. Carbamoyl phosphate => N-Carbamoyl-L-aspartate. Carbamoyl phosphate + L-Aspartate <=> Orthophosphate + N-Carbamoyl-L-aspartate (R01397, EC 2.1.3.2). Catalysed by aspartate carbamoyltransferase catalytic subunit: H744_2c3312; aspartate carbamoyltransferase regulatory subunit: H744_2c3313.
3. N-Carbamoyl-L-aspartate <=> (S)-Dihydroorotate. (S)-Dihydroorotate + H2O <=> N-Carbamoyl-L-aspartate (R01993, EC 3.5.2.3). Catalysed by dihydroorotase: H744_2c1454.
4. (S)-Dihydroorotate <=> Orotate. (S)-Dihydroorotate + Quinone <=> Orotate + Hydroquinone (R01868, EC 1.3.5.2). Catalysed by dihydroorotate dehydrogenase: H744_2c1956.
5. Orotate + 5-Phospho-alpha-D-ribose 1-diphosphate <=> Orotidine 5'-phosphate. Orotidine 5'-phosphate + Diphosphate <=> Orotate + 5-Phospho-alpha-D-ribose 1-diphosphate (R01870, EC 2.4.2.10). Catalysed by orotate phosphoribosyltransferase: H744_2c0466.
6. Orotidine 5'-phosphate => UMP. Orotidine 5'-phosphate <=> UMP + CO2 (R00965, EC 4.1.1.23). Catalysed by orotidine-5'-phosphate decarboxylase: H744_2c2674.

## Pyrimidine ribonucleotide biosynthesis, UMP => UDP/UTP,CDP/CTP (module M00052, complete in this genome)
1. UMP <=> UDP. ATP + UMP <=> ADP + UDP (R00158, EC 2.7.4.22). Catalysed by uridylate kinase: H744_2c0925.
2. UDP <=> UTP. ATP + UDP <=> ADP + UTP (R00156, EC 2.7.4.6). Catalysed by nucleoside-diphosphate kinase: H744_2c3063.
3. UTP => CTP. ATP + UTP + Ammonia <=> ADP + Orthophosphate + CTP (R00571, EC 6.3.4.2). Catalysed by CTP synthase: H744_2c0825. Alternatively: ATP + UTP + L-Glutamine + H2O <=> ADP + Orthophosphate + CTP + L-Glutamate (R00573, EC 6.3.4.2). Catalysed by CTP synthase: H744_2c0825.
4. CTP <=> CDP. ATP + CDP <=> ADP + CTP (R00570, EC 2.7.4.6). Catalysed by nucleoside-diphosphate kinase: H744_2c3063.

## Deoxyribonucleotide biosynthesis, ADP/GDP/CDP/UDP => dATP/dGTP/dCTP/dUTP (module M00053, complete in this genome)
1. ADP => dADP. dADP + Thioredoxin disulfide + H2O <=> Thioredoxin + ADP (R02017, EC 1.17.4.1). Catalysed by ribonucleoside-diphosphate reductase alpha chain: H744_2c1808, H744_2c2691; ribonucleoside-diphosphate reductase beta chain: H744_2c2692.
2. dADP => dATP. ATP + dADP <=> ADP + dATP (R01137, EC 2.7.4.6). Catalysed by nucleoside-diphosphate kinase: H744_2c3063.
3. New starting compound: GDP => dGDP. dGDP + Thioredoxin disulfide + H2O <=> GDP + Thioredoxin (R02019, EC 1.17.4.1). Catalysed by ribonucleoside-diphosphate reductase alpha chain: H744_2c1808, H744_2c2691; ribonucleoside-diphosphate reductase beta chain: H744_2c2692.
4. dGDP => dGTP. ATP + dGDP <=> ADP + dGTP (R01857, EC 2.7.4.6). Catalysed by nucleoside-diphosphate kinase: H744_2c3063.
5. New starting compound: CDP => dCDP. dCDP + Thioredoxin disulfide + H2O <=> Thioredoxin + CDP (R02024, EC 1.17.4.1). Catalysed by ribonucleoside-diphosphate reductase alpha chain: H744_2c1808, H744_2c2691; ribonucleoside-diphosphate reductase beta chain: H744_2c2692.
6. dCDP <=> dCTP. ATP + dCDP <=> ADP + dCTP (R02326, EC 2.7.4.6). Catalysed by nucleoside-diphosphate kinase: H744_2c3063.
7. New starting compound: UDP => dUDP. dUDP + Thioredoxin disulfide + H2O <=> Thioredoxin + UDP (R02018, EC 1.17.4.1). Catalysed by ribonucleoside-diphosphate reductase alpha chain: H744_2c1808, H744_2c2691; ribonucleoside-diphosphate reductase beta chain: H744_2c2692.
8. dUDP <=> dUTP. ATP + dUDP <=> ADP + dUTP (R02331, EC 2.7.4.6). Catalysed by nucleoside-diphosphate kinase: H744_2c3063.

## Pyrimidine deoxyribonucleotide biosynthesis, UDP => dTTP (module M00938, partly present)
1. UDP => dUDP. Reaction R02018 (H744_2c1808, H744_2c2691, H744_2c2692), as in step 7 of module M00053.
2. dUDP <=> dUTP. Reaction R02331 (H744_2c3063), as in step 8 of module M00053.
3. dUTP => dUMP. Reaction R02100. No gene is listed for this step.
4. dUMP => dTMP. dUMP + 5,10-Methylenetetrahydrofolate <=> Dihydrofolate + dTMP (R02101, EC 2.1.1.45). Catalysed by thymidylate synthase: H744_2c3210.
5. dTMP => dTDP. ATP + dTMP <=> ADP + dTDP (R02094, EC 2.7.4.9). Catalysed by dTMP kinase: H744_2c2612.
6. dTDP <=> dTTP. ATP + dTDP <=> ADP + dTTP (R02093, EC 2.7.4.6). Catalysed by nucleoside-diphosphate kinase: H744_2c3063.

## Further reactions
  5,6-Dihydrouracil <=> 3-Ureidopropionate. 5,6-Dihydrouracil + H2O <=> 3-Ureidopropionate (R02269, EC 3.5.2.2). Catalysed by dihydropyrimidinase: H744_2c2520.
  (R)-5,6-Dihydrothymine <=> (R)-3-Ureidoisobutyrate. (R)-5,6-Dihydrothymine + H2O <=> (R)-3-Ureidoisobutyrate (R03055, EC 3.5.2.2). Catalysed by dihydropyrimidinase: H744_2c2520.
  Uracil => UMP. UMP + Diphosphate <=> Uracil + 5-Phospho-alpha-D-ribose 1-diphosphate (R00966, EC 2.4.2.9). Catalysed by uracil phosphoribosyltransferase: H744_2c0981.
  UMP => Uridine. UMP + H2O <=> Uridine + Orthophosphate (R00963, EC 3.1.3.5). Catalysed by 5'-nucleotidase: H744_1c0909, H744_2c2152; 5'/3'-nucleotidase: H744_2c0831; 5'-nucleotidase / UDP-sugar diphosphatase: H744_2c1044, H744_2c1392.
  Uridine => UMP. ATP + Uridine <=> ADP + UMP (R00964, EC 2.7.1.48). Catalysed by uridine kinase: H744_2c2636.
  UMP => Uracil. UMP + H2O <=> Uracil + D-Ribose 5-phosphate (R12955, EC 3.2.2.10). Catalysed by pyrimidine/purine-5'-nucleotide nucleosidase: H744_2c0908.
  Uridine => UMP. UTP + Uridine <=> UDP + UMP (R00967). Catalysed by uridine kinase: H744_2c2636.
  Uridine => UMP. GTP + Uridine <=> GDP + UMP (R00968, EC 2.7.1.48). Catalysed by uridine kinase: H744_2c2636.
  Uridine => UMP. ITP + Uridine <=> IDP + UMP (R00970). Catalysed by uridine kinase: H744_2c2636.
  Uridine <=> Uracil. Uridine + Orthophosphate <=> Uracil + alpha-D-Ribose 1-phosphate (R01876, EC 2.4.2.2, 2.4.2.3). Catalysed by uridine phosphorylase: H744_2c2585; purine/pyrimidine-nucleoside phosphorylase: H744_2c0127.
  Uridine => UMP. dGTP + Uridine <=> dGDP + UMP (R01880). Catalysed by uridine kinase: H744_2c2636.
  Uridine => UMP. dTTP + Uridine <=> dTDP + UMP (R02097). Catalysed by uridine kinase: H744_2c2636.
  Uridine => UMP. dCTP + Uridine <=> dCDP + UMP (R02327). Catalysed by uridine kinase: H744_2c2636.
  Uridine => UMP. dUTP + Uridine <=> dUDP + UMP (R02332). Catalysed by uridine kinase: H744_2c2636.
  dUMP => dUDP. ATP + dUMP <=> ADP + dUDP (R02098, EC 2.7.4.9). Catalysed by dTMP kinase: H744_2c2612.
  dUMP => Deoxyuridine. dUMP + H2O <=> Deoxyuridine + Orthophosphate (R02102, EC 3.1.3.5, 3.1.3.89). Catalysed by 5'-nucleotidase: H744_1c0909, H744_2c2152; 5'/3'-nucleotidase: H744_2c0831; 5'-deoxynucleotidase: H744_2c2768; 5'-nucleotidase / UDP-sugar diphosphatase: H744_2c1044, H744_2c1392.
  Deoxyuridine => dUMP. ATP + Deoxyuridine <=> ADP + dUMP (R02099, EC 2.7.1.21). Catalysed by thymidine kinase: H744_2c1287.
  Deoxyuridine <=> Uracil. Deoxyuridine + Orthophosphate <=> Uracil + 2-Deoxy-D-ribose 1-phosphate (R02484, EC 2.4.2.3, 2.4.2.4). Catalysed by uridine phosphorylase: H744_2c2585; thymidine phosphorylase: H744_2c3161.
  dTMP => Thymidine. dTMP + H2O <=> Thymidine + Orthophosphate (R01569, EC 3.1.3.5, 3.1.3.89). Catalysed by 5'-nucleotidase: H744_1c0909, H744_2c2152; 5'/3'-nucleotidase: H744_2c0831; 5'-deoxynucleotidase: H744_2c2768; 5'-nucleotidase / UDP-sugar diphosphatase: H744_2c1044, H744_2c1392.
  Thymidine => dTMP. ATP + Thymidine <=> ADP + dTMP (R01567, EC 2.7.1.21). Catalysed by thymidine kinase: H744_2c1287.
  dTMP => Thymine. dTMP + H2O <=> Thymine + 2-Deoxy-D-ribose 1-phosphate (R12956, EC 3.2.2.10). Catalysed by pyrimidine/purine-5'-nucleotide nucleosidase: H744_2c0908.
  Thymidine <=> Thymine + 2-Deoxy-D-ribose 1-phosphate. Thymidine + Orthophosphate <=> Thymine + 2-Deoxy-D-ribose 1-phosphate (R01570, EC 2.4.2.2, 2.4.2.4). Catalysed by thymidine phosphorylase: H744_2c3161; purine/pyrimidine-nucleoside phosphorylase: H744_2c0127.
  dTTP => dTMP. dTTP + H2O <=> dTMP + Diphosphate (R11323, EC 3.6.1.9, 3.6.1.-). Catalysed by nucleoside triphosphate diphosphatase: H744_2c0824; nucleoside triphosphate pyrophosphatase: H744_2c0651.
  UTP => UMP. UTP + H2O <=> UMP + Diphosphate (R00662, EC 3.6.1.9, 3.6.1.-). Catalysed by nucleoside triphosphate diphosphatase: H744_2c0824; nucleoside triphosphate pyrophosphatase: H744_2c0651; UTP pyrophosphatase: H744_1c1110.
  UTP => dUTP. UTP + Formate <=> dUTP + CO2 + H2O (R11635, EC 1.1.98.6). Catalysed by ribonucleoside-triphosphate reductase (formate): H744_1c0499.
  CTP => CMP. CTP + H2O <=> CMP + Diphosphate (R00515, EC 3.6.1.65, 3.6.1.9, 3.6.1.-). Catalysed by nucleoside triphosphate diphosphatase: H744_2c0824; nucleoside triphosphate pyrophosphatase: H744_2c0651; (d)CTP diphosphatase: H744_2c2750.
  CMP => Cytosine. CMP + H2O <=> Cytosine + D-Ribose 5-phosphate (R00510, EC 3.2.2.10). Catalysed by pyrimidine/purine-5'-nucleotide nucleosidase: H744_2c0908.
  Cytosine => Uracil. Cytosine + H2O <=> Uracil + Ammonia (R00974, EC 3.5.4.1). Catalysed by cytosine/creatinine deaminase: H744_1c0980.
  Cytosine <=> Cytidine. Cytidine + Orthophosphate <=> Cytosine + alpha-D-Ribose 1-phosphate (R02296, EC 2.4.2.2). Catalysed by purine/pyrimidine-nucleoside phosphorylase: H744_2c0127.
  Cytidine => CMP. ATP + Cytidine <=> ADP + CMP (R00513, EC 2.7.1.48). Catalysed by uridine kinase: H744_2c2636.
  CMP => Cytidine. CMP + H2O <=> Cytidine + Orthophosphate (R00511, EC 3.1.3.5). Catalysed by 5'-nucleotidase: H744_1c0909, H744_2c2152; 5'/3'-nucleotidase: H744_2c0831; 5'-nucleotidase / UDP-sugar diphosphatase: H744_2c1044, H744_2c1392.
  Cytidine => CMP. UTP + Cytidine <=> UDP + CMP (R00516). Catalysed by uridine kinase: H744_2c2636.
  CMP <=> CDP. ATP + CMP <=> ADP + CDP (R00512, EC 2.7.4.25). Catalysed by CMP/dCMP kinase: H744_2c2679.
  dCTP => dCMP. dCTP + H2O <=> dCMP + Diphosphate (R01668, EC 3.6.1.65). Catalysed by (d)CTP diphosphatase: H744_2c2750.
  dCMP => dUMP. dCMP + H2O <=> dUMP + Ammonia (R01663, EC 3.5.4.12). Catalysed by dCMP deaminase: H744_1c1064.
  dCMP => Deoxycytidine. dCMP + H2O <=> Deoxycytidine + Orthophosphate (R01664, EC 3.1.3.5, 3.1.3.89). Catalysed by 5'-nucleotidase: H744_1c0909, H744_2c2152; 5'/3'-nucleotidase: H744_2c0831; 5'-deoxynucleotidase: H744_2c2768; 5'-nucleotidase / UDP-sugar diphosphatase: H744_2c1044, H744_2c1392.
  dCMP <=> dCDP. ATP + dCMP <=> ADP + dCDP (R01665, EC 2.7.4.25). Catalysed by CMP/dCMP kinase: H744_2c2679.
  2'-Deoxy-5-hydroxymethylcytidine-5'-diphosphate => 2'-Deoxy-5-hydroxymethylcytidine-5'-triphosphate. 2'-Deoxy-5-hydroxymethylcytidine-5'-diphosphate + ATP <=> 2'-Deoxy-5-hydroxymethylcytidine-5'-triphosphate + ADP (R00139, EC 2.7.4.6). Catalysed by nucleoside-diphosphate kinase: H744_2c3063.
  Deoxycytidine => Deoxyuridine. Deoxycytidine + H2O <=> Deoxyuridine + Ammonia (R02485, EC 3.5.4.5). Catalysed by cytidine deaminase: H744_2c1917.
  Cytidine => CMP. GTP + Cytidine <=> GDP + CMP (R00517, EC 2.7.1.48). Catalysed by uridine kinase: H744_2c2636.
  Cytidine => CMP. dATP + Cytidine <=> dADP + CMP (R01548). Catalysed by uridine kinase: H744_2c2636.
  Cytidine => Uridine. Cytidine + H2O <=> Uridine + Ammonia (R01878, EC 3.5.4.5). Catalysed by cytidine deaminase: H744_2c1917.
  Cytidine => CMP. dGTP + Cytidine <=> dGDP + CMP (R02091). Catalysed by uridine kinase: H744_2c2636.
  Cytidine => CMP. dCTP + Cytidine <=> dCDP + CMP (R02371). Catalysed by uridine kinase: H744_2c2636.
  Cytidine => CMP. dUTP + Cytidine <=> dUDP + CMP (R02372). Catalysed by uridine kinase: H744_2c2636.
  CTP => dCTP. CTP + Formate <=> dCTP + CO2 + H2O (R11636, EC 1.1.98.6). Catalysed by ribonucleoside-triphosphate reductase (formate): H744_1c0499.
  5-Methylcytosine => Thymine. 5-Methylcytosine + H2O <=> Thymine + Ammonia (R01411, EC 3.5.4.1). Catalysed by cytosine/creatinine deaminase: H744_1c0980.
  2',3'-Cyclic UMP => 3'-UMP. 2',3'-Cyclic UMP + H2O <=> 3'-UMP (R03538, EC 3.1.4.16). Catalysed by 2',3'-cyclic-nucleotide 2'-phosphodiesterase / 3'-nucleotidase: H744_1c0944, H744_1c1441, H744_1c1443, H744_2c0014.
  3'-UMP => Uridine. 3'-UMP + H2O <=> Uridine + Orthophosphate (R01877, EC 3.1.3.6). Catalysed by 2',3'-cyclic-nucleotide 2'-phosphodiesterase / 3'-nucleotidase: H744_1c0944, H744_1c1441, H744_1c1443, H744_2c0014; 5'/3'-nucleotidase: H744_2c0831.
  2',3'-Cyclic CMP => 3'-CMP. 2',3'-Cyclic CMP + H2O <=> 3'-CMP (R03929, EC 3.1.4.16). Catalysed by 2',3'-cyclic-nucleotide 2'-phosphodiesterase / 3'-nucleotidase: H744_1c0944, H744_1c1441, H744_1c1443, H744_2c0014.
  3'-CMP => Cytidine. 3'-CMP + H2O <=> Cytidine + Orthophosphate (R02370, EC 3.1.3.6). Catalysed by 2',3'-cyclic-nucleotide 2'-phosphodiesterase / 3'-nucleotidase: H744_1c0944, H744_1c1441, H744_1c1443, H744_2c0014; 5'/3'-nucleotidase: H744_2c0831.

## Modules complete in this genome
  De novo pyrimidine biosynthesis, glutamine (+ PRPP) => UMP (M00051)
  Pyrimidine ribonucleotide biosynthesis, UMP => UDP/UTP,CDP/CTP (M00052)
  Deoxyribonucleotide biosynthesis, ADP/GDP/CDP/UDP => dATP/dGTP/dCTP/dUTP (M00053)
